# Carbon fixation in photosynthetic organisms - Flammeovirga kamogawensis
KEGG pathway fka00710
Organism: Flammeovirga kamogawensis (Prokaryotes > Bacteria > Bacteroidota > Flammeovirga)
Derived from the reference map by orthology, which does not show that the pathway is active here.
Class: Metabolism > Energy metabolism

## CAM (Crassulacean acid metabolism), dark (module M00168, complete in this genome)
1. Phosphoenolpyruvate + CO2 => Oxaloacetate. Orthophosphate + Oxaloacetate <=> H2O + Phosphoenolpyruvate + CO2 (R00345, EC 4.1.1.31). Catalysed by phosphoenolpyruvate carboxylase: KM029_07795.
2. Oxaloacetate => (S)-Malate. (S)-Malate + NAD+ <=> Oxaloacetate + NADH + H+ (R00342, EC 1.1.1.37). Catalysed by malate dehydrogenase: mdh (KM029_03295), KM029_20865.

## Reductive pentose phosphate cycle (Calvin cycle) (module M00165, partly present)
1. CO2 + D-Ribulose 1,5-bisphosphate => 3-Phospho-D-glycerate. Reaction R00024. No gene is listed for this step.
2. 3-Phospho-D-glycerate => 3-Phospho-D-glyceroyl phosphate. ATP + 3-Phospho-D-glycerate <=> ADP + 3-Phospho-D-glyceroyl phosphate (R01512, EC 2.7.2.3). Catalysed by phosphoglycerate kinase: KM029_16745.
3. 3-Phospho-D-glyceroyl phosphate => D-Glyceraldehyde 3-phosphate. D-Glyceraldehyde 3-phosphate + Orthophosphate + NAD+ <=> 3-Phospho-D-glyceroyl phosphate + NADH + H+ (R01061, EC 1.2.1.12). Catalysed by glyceraldehyde 3-phosphate dehydrogenase (phosphorylating): gap (KM029_01995).
4. D-Glyceraldehyde 3-phosphate <=> Glycerone phosphate (R01015, EC 5.3.1.1). Catalysed by triosephosphate isomerase (TIM): tpiA (KM029_11645).
5. D-Glyceraldehyde 3-phosphate + Glycerone phosphate => D-Fructose 1,6-bisphosphate. D-Fructose 1,6-bisphosphate <=> Glycerone phosphate + D-Glyceraldehyde 3-phosphate (R01068, EC 4.1.2.13). Catalysed by fructose-bisphosphate aldolase, class II: fbaA (KM029_08190).
6. D-Fructose 1,6-bisphosphate => D-Fructose 6-phosphate. D-Fructose 1,6-bisphosphate + H2O <=> D-Fructose 6-phosphate + Orthophosphate (R00762, EC 3.1.3.11). Catalysed by fructose-1,6-bisphosphatase I: fbp (KM029_18260).
7. D-Fructose 6-phosphate + D-Glyceraldehyde 3-phosphate <=> D-Erythrose 4-phosphate + D-Xylulose 5-phosphate (R01067, EC 2.2.1.1). Catalysed by transketolase: KM029_04390, KM029_06355.
8. D-Erythrose 4-phosphate + Glycerone phosphate => Sedoheptulose 1,7-bisphosphate. Sedoheptulose 1,7-bisphosphate <=> Glycerone phosphate + D-Erythrose 4-phosphate (R01829, EC 4.1.2.13). Catalysed by fructose-bisphosphate aldolase, class II: fbaA.
9. From the product of step 7: D-Erythrose 4-phosphate + D-Fructose 6-phosphate => Sedoheptulose 7-phosphate + D-Glyceraldehyde 3-phosphate. Sedoheptulose 7-phosphate + D-Glyceraldehyde 3-phosphate <=> D-Erythrose 4-phosphate + D-Fructose 6-phosphate (R08575, EC 2.2.1.2). Catalysed by transaldolase: fsa (KM029_03285), KM029_08860.
10. From the product of step 8: Sedoheptulose 1,7-bisphosphate => Sedoheptulose 7-phosphate. Reaction R01845. No gene is listed for this step.
11. Sedoheptulose 7-phosphate + D-Glyceraldehyde 3-phosphate <=> D-Ribose 5-phosphate + D-Xylulose 5-phosphate (R01641, EC 2.2.1.1). Catalysed by transketolase: KM029_04390, KM029_06355.
12. D-Ribose 5-phosphate <=> D-Ribulose 5-phosphate (R01056, EC 5.3.1.6). Catalysed by ribose 5-phosphate isomerase B: rpiB (KM029_15085).
13. From the product of step 11: D-Xylulose 5-phosphate => D-Ribulose 5-phosphate. D-Ribulose 5-phosphate <=> D-Xylulose 5-phosphate (R01529, EC 5.1.3.1). Catalysed by ribulose-phosphate 3-epimerase: KM029_04035.
14. D-Ribulose 5-phosphate => D-Ribulose 1,5-bisphosphate. Reaction R01523. No gene is listed for this step.

## Further reactions
  Oxaloacetate => Phosphoenolpyruvate. ATP + Oxaloacetate <=> ADP + Phosphoenolpyruvate + CO2 (R00341, EC 4.1.1.49). Catalysed by phosphoenolpyruvate carboxykinase (ATP): pckA (KM029_07460).
  (S)-Malate <=> Pyruvate + CO2. (S)-Malate + NADP+ <=> Pyruvate + CO2 + NADPH + H+ (R00216, EC 1.1.1.40). Catalysed by malate dehydrogenase (oxaloacetate-decarboxylating)(NADP+): KM029_06525.

## Modules complete in this genome
  CAM (Crassulacean acid metabolism), dark (M00168)
